XMP biosynthesis via de novo pathway in Clostridium perfringens ATCC 13124

Class: Purine metabolism. Proteins placed by automatic annotation (unreviewed entries).

Sub-pathway: XMP from IMP
Step 1 of 1: IMP dehydrogenase (EC 1.1.1.205). Genes: guaB (CPF_2558, A0A0H2YRZ7)
  IMP + NAD(+) + H2O = XMP + NADH + H(+) [RHEA:11708]
